Pathway: RNA degradation - Flavobacterium soyae
KEGG pathway fsf03018
Organism: Flavobacterium soyae (Prokaryotes > Bacteria > Bacteroidota > Flavobacterium)
Derived from the reference map by orthology, which does not show that the pathway is active here.
Only part of this genome's gene assignments is listed here.
Class: Genetic Information Processing > Folding, sorting and degradation

The correct processing, quality control and turnover of cellular RNA molecules are critical to many aspects in the expression of genetic information. In eukaryotes, two major pathways of mRNA decay exist and both pathways are initiated by poly(A) shortening of the mRNA. In the 5' to 3' pathway, this is followed by decapping which then permits the 5' to 3' exonucleolytic degradation of transcripts. In the 3' to 5' pathway, the exosome, a large multisubunit complex, plays a key role. The exosome exists in archaeal cells, too. In bacteria, endoribonuclease E, a key enzyme involved in RNA decay and processing, organizes a protein complex called degradosome. RNase E or R interacts with the phosphate-dependent exoribonuclease polynucleotide phosphorylase, DEAD-box helicases, and additional factors in the RNA-degrading complex.

[Genes]
  pfkA (AABD74_19570): 6-phosphofructokinase 1 [K00850; EC 2.7.1.11]
  ppk1 (AABD74_14485): polyphosphate kinase [K00937; EC 2.7.4.1]
  ppk1 (AABD74_19285): polyphosphate kinase [K00937; EC 2.7.4.1]
  eno (AABD74_01850): enolase 1/2/3 [K01689; EC 4.2.1.11]
  rho (AABD74_20215): transcription termination factor Rho [K03628]
  dnaK (AABD74_13385): molecular chaperone DnaK [K04043]
  groL (AABD74_09060): chaperonin GroEL [K04077; EC 5.6.1.7]
  AABD74_19470: DEAD/DEAH box helicase [K11927; EC 5.6.2.7]
  rnr (AABD74_04950): ribonuclease R [K12573; EC 3.1.13.1]
  rny (AABD74_00680): ribonucrease Y [K18682; EC 3.1.-.-]
